Pathway: Histidine metabolism - Leadbettera azotonutricia
KEGG pathway taz00340
Organism: Leadbettera azotonutricia (Prokaryotes > Bacteria > Spirochaetota > Leadbettera)
The steps and any description are KEGG's general ones. This genome's genes are matched to them by orthology.
Class: Metabolism > Amino acid metabolism

[Histidine biosynthesis, PRPP => histidine (module M00026, partly present)]
Step 1: 5-Phospho-alpha-D-ribose 1-diphosphate <=> 1-(5-Phospho-D-ribosyl)-ATP. 1-(5-Phospho-D-ribosyl)-ATP + Diphosphate <=> ATP + 5-Phospho-alpha-D-ribose 1-diphosphate (R01071, EC 2.4.2.17). Catalysed by ATP phosphoribosyltransferase: TREAZ_3231.
Step 2: 1-(5-Phospho-D-ribosyl)-ATP => Phosphoribosyl-AMP. Reaction R04035. No gene is listed for this step.
Step 3: Phosphoribosyl-AMP => 5-(5-Phospho-D-ribosylaminoformimino)-1-(5-phosphoribosyl)-imidazole-4-carboxamide. Reaction R04037. No gene is listed for this step.
Step 4: 5-(5-Phospho-D-ribosylaminoformimino)-1-(5-phosphoribosyl)-imidazole-4-carboxamide => N-(5'-Phospho-D-1'-ribulosylformimino)-5-amino-1-(5''-phospho-D-ribosyl)-4-imidazolecarboxamide. Reaction R04640. No gene is listed for this step.
Step 5: N-(5'-Phospho-D-1'-ribulosylformimino)-5-amino-1-(5''-phospho-D-ribosyl)-4-imidazolecarboxamide => D-erythro-1-(Imidazol-4-yl)glycerol 3-phosphate. N-(5'-Phospho-D-1'-ribulosylformimino)-5-amino-1-(5''-phospho-D-ribosyl)-4-imidazolecarboxamide + L-Glutamine <=> D-erythro-1-(Imidazol-4-yl)glycerol 3-phosphate + 1-(5'-Phosphoribosyl)-5-amino-4-imidazolecarboxamide + L-Glutamate (R04558, EC 4.3.2.10). Catalysed by imidazole glycerol-phosphate synthase subunit HisF: hisF (TREAZ_3234); imidazole glycerol-phosphate synthase subunit HisH: hisH (TREAZ_3233).
Step 6: D-erythro-1-(Imidazol-4-yl)glycerol 3-phosphate => 3-(Imidazol-4-yl)-2-oxopropyl phosphate. D-erythro-1-(Imidazol-4-yl)glycerol 3-phosphate <=> 3-(Imidazol-4-yl)-2-oxopropyl phosphate + H2O (R03457, EC 4.2.1.19). Catalysed by imidazoleglycerol-phosphate dehydratase: hisB (TREAZ_3232).
Step 7: 3-(Imidazol-4-yl)-2-oxopropyl phosphate <=> L-Histidinol phosphate. L-Histidinol phosphate + 2-Oxoglutarate <=> 3-(Imidazol-4-yl)-2-oxopropyl phosphate + L-Glutamate (R03243, EC 2.6.1.9). Catalysed by histidinol-phosphate aminotransferase: TREAZ_3236.
Step 8: L-Histidinol phosphate => L-Histidinol. L-Histidinol phosphate + H2O <=> L-Histidinol + Orthophosphate (R03013, EC 3.1.3.15). Catalysed by histidinol-phosphatase (PHP family): TREAZ_3142.
Step 9: L-Histidinol => L-Histidinal. L-Histidinol + NAD+ <=> L-Histidinal + NADH + H+ (R03012, EC 1.1.1.23). Catalysed by histidinol dehydrogenase: hisD (TREAZ_3237).
Step 10: L-Histidinal => L-Histidine. L-Histidinal + H2O + NAD+ <=> L-Histidine + NADH + H+ (R01163, EC 1.1.1.23). Catalysed by histidinol dehydrogenase: hisD.

[Further reactions]
  Imidazole-4-acetaldehyde => Imidazole-4-acetate. Imidazole-4-acetaldehyde + NAD+ + H2O <=> Imidazole-4-acetate + NADH + H+ (R04065, EC 1.2.1.3). Catalysed by aldehyde dehydrogenase (NAD+): TREAZ_1835.

[Compounds on the reference map, across all species]
L-Glutamate; 2-Oxoglutarate; L-Aspartate; 5-Phospho-alpha-D-ribose 1-diphosphate; L-Histidine; Carnosine; Histamine; N-Formimino-L-glutamate; Urocanate; L-Histidinol; N-Formyl-L-aspartate; N-Formyl-L-glutamate; L-Histidinol phosphate; N(pi)-Methyl-L-histidine; beta-Alanyl-N(pi)-methyl-L-histidine; 3-(Imidazol-4-yl)-2-oxopropyl phosphate; L-Histidinal; 1-(5-Phospho-D-ribosyl)-ATP; Phosphoribosyl-AMP; Imidazole-4-acetate; Imidazol-5-yl-pyruvate; N-Formimino-L-aspartate; 4-Imidazolone-5-propanoate; 1-(5-Phosphoribosyl)imidazole-4-acetate; D-erythro-1-(Imidazol-4-yl)glycerol 3-phosphate; 1-(5'-Phosphoribosyl)-5-amino-4-imidazolecarboxamide; 5-(5-Phospho-D-ribosylaminoformimino)-1-(5-phosphoribosyl)-imidazole-4-carboxamide; N-(5'-Phospho-D-1'-ribulosylformimino)-5-amino-1-(5''-phospho-D-ribosyl)-4-imidazolecarboxamide; N-Methylhistamine; Imidazole-4-acetaldehyde; (1-Ribosylimidazole)-4-acetate; 4-Imidazolone-5-acetate; 4-(beta-Acetylaminoethyl)imidazole; Hydantoin-5-propionate; Imidazole lactate; Ergothioneine; Thiourocanic acid; 4-Oxoglutaramate; Hercynine; Methylimidazole acetaldehyde; Methylimidazoleacetic acid; N-Carbamyl-L-glutamate; Isoglutamine; Formylisoglutamine; Dihydrourocanate; S-(Hercyn-2-yl)-L-cysteine S-oxide; gamma-L-Glutamyl-S-(hercyn-2-yl)-L-cysteine S-oxide

[Related pathways]
  Pentose phosphate pathway; Purine metabolism; Alanine, aspartate and glutamate metabolism
